Organism: Carica papaya
Source: PlantRegMap
Method: promoter motif matches that lie in conserved elements or pass the FunTFBS conservation filter

Targets with a functional binding site (FunTFBS) (40):
evm.TU.supercontig_1.263, evm.TU.supercontig_1.297, evm.TU.supercontig_103.41, evm.TU.supercontig_104.102, evm.TU.supercontig_104.63, evm.TU.supercontig_107.30, evm.TU.supercontig_12.98, evm.TU.supercontig_139.30, evm.TU.supercontig_14.182, evm.TU.supercontig_15.103, evm.TU.supercontig_1525.1, evm.TU.supercontig_162.7, evm.TU.supercontig_19.173, evm.TU.supercontig_19.221, evm.TU.supercontig_2.354, evm.TU.supercontig_21.161, evm.TU.supercontig_21.19, evm.TU.supercontig_23.100, evm.TU.supercontig_25.69, evm.TU.supercontig_26.7, evm.TU.supercontig_29.91, evm.TU.supercontig_30.84, evm.TU.supercontig_34.146, evm.TU.supercontig_34.147, evm.TU.supercontig_37.28,
evm.TU.supercontig_40.52, evm.TU.supercontig_44.125, evm.TU.supercontig_464.2, evm.TU.supercontig_55.59, evm.TU.supercontig_557.2, evm.TU.supercontig_58.130, evm.TU.supercontig_59.40, evm.TU.supercontig_6.418, evm.TU.supercontig_6.54, evm.TU.supercontig_64.115, evm.TU.supercontig_80.97, evm.TU.supercontig_86.39, evm.TU.supercontig_91.71, evm.TU.supercontig_93.28, evm.TU.supercontig_97.56

Targets with a motif in a conserved element (116):
evm.TU.supercontig_10.124 evm.TU.supercontig_4.200 evm.TU.supercontig_37.97 evm.TU.supercontig_199.11 evm.TU.supercontig_93.20 evm.TU.supercontig_19.255 evm.TU.supercontig_1.334 evm.TU.supercontig_58.76 evm.TU.supercontig_7.240 evm.TU.supercontig_26.151 evm.TU.supercontig_25.179 evm.TU.supercontig_48.114 evm.TU.supercontig_45.60 evm.TU.supercontig_0.11 evm.TU.supercontig_47.58 evm.TU.supercontig_19.242 evm.TU.supercontig_106.102 evm.TU.supercontig_3.487 evm.TU.supercontig_98.36 evm.TU.supercontig_25.205 evm.TU.supercontig_18.217 evm.TU.supercontig_72.47 evm.TU.supercontig_19.282 evm.TU.supercontig_244.8 evm.TU.supercontig_51.31
evm.TU.supercontig_26.218 evm.TU.supercontig_62.144 evm.TU.supercontig_428.2 evm.TU.supercontig_132.21 evm.TU.supercontig_58.75 evm.TU.supercontig_282.14 evm.TU.supercontig_6.272 evm.TU.supercontig_76.18 evm.TU.supercontig_58.53 evm.TU.supercontig_107.53 evm.TU.supercontig_64.111 evm.TU.supercontig_192.1 evm.TU.supercontig_75.87 evm.TU.supercontig_12.263 evm.TU.supercontig_946.4 evm.TU.supercontig_4.184 evm.TU.supercontig_403.3 evm.TU.supercontig_48.3 evm.TU.supercontig_140.35 evm.TU.supercontig_211.8 evm.TU.supercontig_6.231 evm.TU.supercontig_3.248 evm.TU.supercontig_49.39 evm.TU.supercontig_81.131 evm.TU.supercontig_39.63
evm.TU.supercontig_76.33 evm.TU.supercontig_1.37 evm.TU.supercontig_21.192 evm.TU.supercontig_11.36 evm.TU.supercontig_72.23 evm.TU.supercontig_263.14 evm.TU.supercontig_52.156 evm.TU.supercontig_26.244 evm.TU.supercontig_16.31 evm.TU.supercontig_17.12 evm.TU.supercontig_83.75 evm.TU.supercontig_13.122 evm.TU.supercontig_106.3 evm.TU.supercontig_200.2 evm.TU.supercontig_55.140 evm.TU.supercontig_26.141 evm.TU.supercontig_1612.1 evm.TU.supercontig_29.83 evm.TU.supercontig_94.39 evm.TU.supercontig_682.2 evm.TU.supercontig_65.72 evm.TU.supercontig_131.18 evm.TU.supercontig_1.43 evm.TU.supercontig_60.29 evm.TU.supercontig_146.13
evm.TU.supercontig_49.84 evm.TU.supercontig_1095.2 evm.TU.supercontig_25.19 evm.TU.supercontig_63.27 evm.TU.supercontig_328.1 evm.TU.supercontig_52.168 evm.TU.supercontig_14.169 evm.TU.supercontig_217.18 evm.TU.supercontig_5.102 evm.TU.supercontig_118.13 evm.TU.supercontig_14.17 evm.TU.supercontig_26.181 evm.TU.supercontig_2.345 evm.TU.supercontig_10.173 evm.TU.supercontig_81.4 evm.TU.supercontig_76.17 evm.TU.supercontig_92.94 evm.TU.supercontig_1117.2 evm.TU.supercontig_85.54 evm.TU.supercontig_77.99 evm.TU.supercontig_220.8 evm.TU.supercontig_1176.2 evm.TU.supercontig_2.382 evm.TU.supercontig_66.86 evm.TU.supercontig_84.3
evm.TU.supercontig_18.57 evm.TU.supercontig_212.3 evm.TU.supercontig_4.106 evm.TU.supercontig_1.437 evm.TU.supercontig_112.49 evm.TU.supercontig_26.152 evm.TU.supercontig_5.51 evm.TU.supercontig_95.37 evm.TU.supercontig_92.72 evm.TU.supercontig_107.84 evm.TU.supercontig_57.21 evm.TU.supercontig_107.52 evm.TU.supercontig_18.166 evm.TU.supercontig_131.16 evm.TU.supercontig_64.51 evm.TU.supercontig_530.5

Regulon: evm.TU.supercontig_160.32 targets
